Organism: Lomentospora prolificans. Proteins placed by automatic annotation (unreviewed entries).

Sub-pathway: N-acetyl-alpha-D-glucosamine 1-phosphate from alpha-D-glucosamine 6-phosphate (route I)
Step 1 of 2: glucosamine-phosphate N-acetyltransferase (EC 2.3.1.4). Genes: jhhlp_001405 (A0A2N3NI43)
  D-glucosamine 6-phosphate + acetyl-CoA = N-acetyl-D-glucosamine 6-phosphate + CoA + H(+) [RHEA:10292]
Step 2 of 2: phosphoacetylglucosamine mutase (EC 5.4.2.3). Genes: jhhlp_002406 (A0A2N3NE04)
  N-acetyl-alpha-D-glucosamine 1-phosphate = N-acetyl-D-glucosamine 6-phosphate [RHEA:23804]

Sub-pathway: alpha-D-glucosamine 6-phosphate from D-fructose 6-phosphate
Step 1 of 1: glutamine--fructose-6-phosphate transaminase (isomerizing) (EC 2.6.1.16). Genes: jhhlp_002338 (A0A2N3NDT0)
  D-fructose 6-phosphate + L-glutamine = D-glucosamine 6-phosphate + L-glutamate [RHEA:13237]

Not placed at a step:
Other members. Genes: jhhlp_001063 (A0A2N3NH56)

Pathway: UDP-N-acetyl-alpha-D-glucosamine biosynthesis (nucleotide-sugar biosynthesis) in Lomentospora prolificans.
